# Glutathione metabolism - Puntigrus tetrazona (Sumatra barb)
KEGG pathway ptet00480
Organism: Puntigrus tetrazona (Sumatra barb) (Eukaryotes > Animals > Fishes > Cypriniformes)
Projected from a reference pathway through KEGG orthologs, so not all of it need apply to this organism.
Class: Metabolism > Metabolism of other amino acids

## Glutathione biosynthesis, glutamate => glutathione (module M00118, complete in this genome)
Step 1: L-Glutamate => gamma-L-Glutamyl-L-cysteine. ATP + L-Glutamate + L-Cysteine <=> ADP + Orthophosphate + gamma-L-Glutamyl-L-cysteine (R00894, EC 6.3.2.2). Catalysed by glutamate---cysteine ligase catalytic subunit: gclc (122341217); glutamate---cysteine ligase regulatory subunit: gclm (122350880).
Step 2: gamma-L-Glutamyl-L-cysteine => Glutathione. ATP + gamma-L-Glutamyl-L-cysteine + Glycine <=> ADP + Orthophosphate + Glutathione (R00497, EC 6.3.2.3). Catalysed by glutathione synthase: gss (122328372).

## Further reactions
- gamma-L-Glutamyl-L-cysteine => L-Cysteine + 5-Oxoproline. gamma-L-Glutamyl-L-cysteine <=> 5-Oxoproline + L-Cysteine (R02743, EC 4.3.2.9). Catalysed by gamma-glutamylcyclotransferase: ggcta (122335163), ggctb (122360077).
- 5-Oxoproline => L-Glutamate. ATP + 5-Oxoproline + 2 H2O <=> ADP + Orthophosphate + L-Glutamate (R00251, EC 3.5.2.9). Catalysed by 5-oxoprolinase (ATP-hydrolysing): oplah (122355806).
- NADPH + Glutathione disulfide => NADP+ + Glutathione. 2 Glutathione + NADP+ <=> Glutathione disulfide + NADPH + H+ (R00115, EC 1.8.1.7). Catalysed by glutathione reductase (NADPH): gsr (122358071).
- Glutathione => Glutathione disulfide. Hydrogen peroxide + 2 Glutathione <=> Glutathione disulfide + 2 H2O (R00274, EC 1.11.1.9). Catalysed by glutathione peroxidase: gpx7 (122332754), gpx9 (122333454), gpx1b (122346449), gpx8 (122350901), gpx1a (122354078), gpx3 (122357756), gpx2 (122362051), 122362216.
- Glutathione => Cys-Gly + L-Glutamate. Glutathione + H2O <=> Cys-Gly + L-Glutamate (R00494, EC 3.4.19.13). Catalysed by gamma-glutamyltranspeptidase / glutathione hydrolase: 122328402, 122344710; gamma-glutamyltranspeptidase / glutathione hydrolase / leukotriene-C4 hydrolase: 122349510, ggt5a (122350552), ggt1a (122350993), ggt5b (122352878), ggt1b (122353020), 122359083.
- Cys-Gly => Glycine + L-Cysteine. Cys-Gly + H2O <=> L-Cysteine + Glycine (R00899, EC 3.4.11.1, 3.4.11.2). Catalysed by leucyl aminopeptidase: zgc:152830 (122350972); aminopeptidase N: 122330385, 122330766, 122330768, anpepa (122348015), anpepla (122348058); cytosol aminopeptidase: lap3 (122341744).
- Glutathione + L-Amino acid => (5-L-Glutamyl)-L-amino acid + Cys-Gly. Glutathione + L-Amino acid <=> Cys-Gly + (5-L-Glutamyl)-L-amino acid (R01262, EC 2.3.2.2). Catalysed by gamma-glutamyltranspeptidase / glutathione hydrolase: 122328402, 122344710; gamma-glutamyltranspeptidase / glutathione hydrolase / leukotriene-C4 hydrolase: 122349510, ggt5a, ggt1a, ggt5b, ggt1b, 122359083.
- (5-L-Glutamyl)-L-amino acid <=> 5-Oxoproline + L-Amino acid (R03749, EC 4.3.2.9). Catalysed by gamma-glutamylcyclotransferase: ggcta, ggctb.
- Glutathione => Glutathione disulfide. Insulin + 2 Glutathione <=> Reduced insulin + Glutathione disulfide (R02824, EC 1.8.4.2). Catalysed by protein-disulfide reductase (glutathione): txndc12 (122355819).
- Glutathione => Glutathione disulfide. Lipid hydroperoxide + 2 Glutathione <=> Lipid + Glutathione disulfide + 2 H2O (R03167, EC 1.11.1.12). Catalysed by phospholipid-hydroperoxide glutathione peroxidase: gpx4a (122328086), gpx4b (122335633).
- RX + Glutathione => R-S-Glutathione. RX + Glutathione <=> Halide + R-S-Glutathione (R03522, EC 2.5.1.18). Catalysed by glutathione S-transferase: mgst3a (122324707), gstt1b (122326154), 122335234, 122335235, mgst1.1 (122342529), mgst1.2 (122342530), 122344762, 122344993, 122350230, gstm.1 (122350246), gstt1a (122351097), 122356356, 122356357, mgst3b (122356374), gsta.1 (122357101), mgst2 (122357504); glutathione S-transferase P: gstp1.2 (122358282); glutathione transferase: lancl1 (122353650).
- R-S-Glutathione => R-S-Cysteinylglycine + L-Glutamate. R-S-Glutathione + H2O <=> R-S-Cysteinylglycine + L-Glutamate (R03916, EC 2.3.2.2). Catalysed by gamma-glutamyltranspeptidase / glutathione hydrolase: 122328402, 122344710; gamma-glutamyltranspeptidase / glutathione hydrolase / leukotriene-C4 hydrolase: 122349510, ggt5a, ggt1a, ggt5b, ggt1b, 122359083.
- R-S-Cysteinylglycine => S-Substituted L-cysteine + Glycine. R-S-Cysteinylglycine + H2O <=> S-Substituted L-cysteine + Glycine (R04951, EC 3.4.11.1, 3.4.11.2). Catalysed by leucyl aminopeptidase: zgc:152830; aminopeptidase N: 122330385, 122330766, 122330768, anpepa, anpepla; cytosol aminopeptidase: lap3.
- S-Substituted L-cysteine + Acetyl-CoA => S-Substituted N-acetyl-L-cysteine. Acetyl-CoA + S-Substituted L-cysteine <=> CoA + S-Substituted N-acetyl-L-cysteine (R04950, EC 2.3.1.80). Catalysed by N-acetyltransferase 8: nat8l2 (122346403), nat8 (122357046).
- Glutathione => Glutathione disulfide. Protein dithiol + Glutathione disulfide <=> Protein disulfide + 2 Glutathione (R03915, EC 1.8.4.2). Catalysed by protein-disulfide reductase (glutathione): txndc12.
- Glutathione <=> Cys-Gly + 5-Oxoproline (R11861, EC 4.3.2.7). Catalysed by glutathione-specific gamma-glutamylcyclotransferase: chac1 (122324418), chac2 (122355115).
- Glutathione => Glutathione disulfide. 2 Glutathione + ROOH <=> Glutathione disulfide + H2O + ROH (R12578, EC 1.11.1.27). Catalysed by peroxiredoxin 6: prdx6 (122325114), 122332458.
- Spermidine => Spermine. S-Adenosylmethioninamine + Spermidine <=> 5'-Methylthioadenosine + Spermine (R02869, EC 2.5.1.22). Catalysed by spermine synthase: sms (122326872).
- Tryparedoxin => Tryparedoxin disulfide. 2'-Deoxyribonucleoside diphosphate + Tryparedoxin disulfide + H2O <=> Ribonucleoside diphosphate + Tryparedoxin (R08363, EC 1.17.4.1). Catalysed by ribonucleoside-diphosphate reductase subunit M1: rrm1 (122326769); ribonucleoside-diphosphate reductase subunit M2: rrm2b (122323495), 122324271.
- Trypanothione => Trypanothione disulfide. 2'-Deoxyribonucleoside diphosphate + Trypanothione disulfide + H2O <=> Ribonucleoside diphosphate + Trypanothione (R08364, EC 1.17.4.1). Catalysed by ribonucleoside-diphosphate reductase subunit M1: rrm1; ribonucleoside-diphosphate reductase subunit M2: rrm2b, 122324271.
- NADP+ => NADPH. Isocitrate + NADP+ <=> 2-Oxoglutarate + CO2 + NADPH + H+ (R00267, EC 1.1.1.42). Catalysed by isocitrate dehydrogenase: idh1 (122351961), idh2 (122362822).
- NADP+ => NADPH. 6-Phospho-D-gluconate + NADP+ <=> D-Ribulose 5-phosphate + CO2 + NADPH + H+ (R01528, EC 1.1.1.44). Catalysed by 6-phosphogluconate dehydrogenase: pgd (122329074).
- NADP+ => NADPH. beta-D-Glucose 6-phosphate + NADP+ <=> D-Glucono-1,5-lactone 6-phosphate + NADPH + H+ (R02736, EC 1.1.1.363, 1.1.1.49). Catalysed by glucose-6-phosphate 1-dehydrogenase: g6pd (122328458).
- L-Ornithine => Putrescine. L-Ornithine <=> Putrescine + CO2 (R00670, EC 4.1.1.17). Catalysed by ornithine decarboxylase: odc1 (122361654).
- Putrescine => Spermidine. S-Adenosylmethioninamine + Putrescine <=> 5'-Methylthioadenosine + Spermidine (R01920, EC 2.5.1.16). Catalysed by spermidine synthase: srm (122328556).
- Cadaverine => Aminopropylcadaverine. S-Adenosylmethioninamine + Cadaverine <=> 5'-Methylthioadenosine + Aminopropylcadaverine (R08359, EC 2.5.1.16). Catalysed by spermidine synthase: srm.

## Modules complete in this genome
- Glutathione biosynthesis, glutamate => glutathione (M00118)
